UMP biosynthesis via salvage pathway in Donghicola eburneus

Class: Pyrimidine metabolism. Proteins placed by automatic annotation (unreviewed entries).

Sub-pathway: UMP from uracil
Step 1 of 1: uracil phosphoribosyltransferase (EC 2.4.2.9). Genes: upp (KARMA_1077, A0A1M4MYS1)
  UMP + diphosphate = 5-phospho-alpha-D-ribose 1-diphosphate + uracil [RHEA:13017]
